Glyoxylate and dicarboxylate metabolism in Megasphaera hominis
Subsystem of 159836.3 (emmamglass/ProbioticsAndWomensHealth), a genome-scale metabolic model of Megasphaera hominis. It holds 11 reactions and 27 genes.
The model file names no subsystems; reactions are grouped by the subsystem or pathway that their identifiers have in BiGG, VMH, KEGG or MetaCyc, so a group may be only a fragment of its pathway.
Gene identifiers with a prefix, such as mhw:ACT01_11890, appear to be sequence matches in KEGG and can belong to other species.

1. 2-Keto-4-Hydroxyglutaric Aldolase (rxn18964_c), EC 4.1.3.16, 4.1.3.42
   4-Hydroxy-2-oxoglutarate <-> Glyoxalate + Pyruvate  (cytosol)
   Genes: mhw:ACT01_11890 or mhw:ACT01_11855

2. Glycolate dehydrogenase (NAD) (rxn34300_c), EC 1.1.1.26, 1.1.1.29, 1.1.99.14
   NAD + Glycolate <-> NADH + Glyoxalate + H+  (cytosol)
   Genes: mhw:ACT01_11075 or ssm:Spirs_2574 or kro:BVG79_p1000110

3. Phosphoglycolate Phosphatase, Glyoxysomal (rxn35247_c), EC 3.1.3.18
   2-Phosphoglycolate + H2O -> Phosphate + Glycolate  (cytosol)
   Genes: meg:DKB62_10660 or mhw:ACT01_00890 or mhw:ACT01_05250 or mhw:ACT01_00400

4. (S)-2-Hydroxy-Acid Oxidase (rxn34231_c), EC 1.1.3.15
   Glycolate + O2 -> H2O2 + Glyoxalate  (cytosol)
   Genes: mhw:ACT01_13365 or mhw:ACT01_02945 or bts:Btus_1991 or mhw:ACT01_12170 or mhw:ACT01_03635 or mhw:ACT01_01685 or mhw:ACT01_04580 or mhw:ACT01_13725 or mhw:ACT01_05085 or mhw:ACT01_04770

5. (R)-Glycerate:NADP+ oxidoreductase (rxn01281_c), EC 1.1.1.60
   NADP + Glycerate <-> Tartronate semialdehyde + NADPH + H+  (cytosol)
   Genes: elim:B2M23_15050 or cdf:CD630_28130

6. 2-Hydroxy-3-Oxopropionate Reductase (rxn34233_c), EC 1.1.1.60
   NAD + Glycerate <-> NADH + H+ + Tartronate semialdehyde  (cytosol)
   Genes: elim:B2M23_15050 or cdf:CD630_28130

7. Aminomethyltransferase (rxn19763_c), EC 1.4.4.2, 1.8.1.4, 2.1.2.10
   NAD + Glycine + Tetrahydrofolate <-> NADH + CO2 + NH3 + 5-10-Methylenetetrahydrofolate  (cytosol)
   Genes: tpe:Tpen_1824

8. (3R)-3-Hydroxybutanoyl-CoA hydro-lyase (rxn30763_c), EC 4.2.1.55
   (R)-3-Hydroxybutanoyl-CoA <-> H2O + Crotonyl-CoA  (cytosol)
   Genes: meg:DKB62_07640 or mhw:ACT01_02995 or baci:B1NLA3E_10780

9. Nad+ Oxidoreductase (rxn33328_c), EC 1.17.1.9, 1.2.1.2
   NAD + Formate -> NADH + CO2  (cytosol)
   Genes: mff:MFFC18_30690

10. tartrate dehydrogenase (rxn04143_c), EC 1.1.1.93
   Tartrate + NAD <-> Oxaloglycolate + NADH + H+  (cytosol)
   Genes: afn:Acfer_1764

11. meso-Tartaric acid:NAD+ oxidoreductase (rxn01847_c), EC 1.1.1.93
   meso-Tartrate + NAD <-> NADH + H+ + Oxaloglycolate  (cytosol)
   Genes: afn:Acfer_1764